# Mycolic acid biosynthesis - Candidatus Profftia tarda
KEGG pathway ptf00074
Organism: Candidatus Profftia tarda (Prokaryotes > Bacteria > Enterobacteria > Profftia)
The steps and any description are KEGG's general ones. This genome's genes are matched to them by orthology.
Only part of this genome's gene assignments is listed here.
Class: Metabolism > Lipid metabolism

[Reactions]
- Malonyl-CoA + Acyl-carrier protein => Malonyl-[acyl-carrier protein]. Malonyl-CoA + Acyl-carrier protein <=> CoA + Malonyl-[acyl-carrier protein] (R01626, EC 2.3.1.39). Catalysed by [acyl-carrier-protein] S-malonyltransferase: fabD (PROFFT_A_05230).
- Apo-[acyl-carrier protein] => Acyl-carrier protein. CoA + Apo-[acyl-carrier protein] <=> Adenosine 3',5'-bisphosphate + Acyl-carrier protein (R01625, EC 2.7.8.7). Catalysed by holo-[acyl-carrier protein] synthase: acpS (PROFFT_A_00230).
